Pathway: Carbon fixation in photosynthetic organisms - Lentilactobacillus buchneri subsp. silagei CD034
KEGG pathway lbn00710
Organism: Lentilactobacillus buchneri subsp. silagei CD034 (Prokaryotes > Bacteria > Bacilli > Lentilactobacillus)
Projected from a reference pathway through KEGG orthologs, so not all of it need apply to this organism.
Class: Metabolism > Energy metabolism

## C4-dicarboxylic acid cycle, NADP - malic enzyme type (module M00172, partly present)
(1) Phosphoenolpyruvate => Oxaloacetate. Orthophosphate + Oxaloacetate <=> H2O + Phosphoenolpyruvate + CO2 (R00345, EC 4.1.1.31). Catalysed by phosphoenolpyruvate carboxylase: ppcA (LBUCD034_0886).
(2) Oxaloacetate => (S)-Malate. Reaction R00343. No gene is listed for this step.
(3) (S)-Malate <=> Pyruvate + CO2. Reaction R00216. No gene is listed for this step.
(4) Pyruvate => Phosphoenolpyruvate. ATP + Pyruvate + Orthophosphate <=> AMP + Phosphoenolpyruvate + Diphosphate (R00206, EC 2.7.9.1). Catalysed by pyruvate, orthophosphate dikinase: ppdK (LBUCD034_1976).

## Further reactions
  3-Phospho-D-glycerate => 3-Phospho-D-glyceroyl phosphate. ATP + 3-Phospho-D-glycerate <=> ADP + 3-Phospho-D-glyceroyl phosphate (R01512, EC 2.7.2.3). Catalysed by phosphoglycerate kinase: pgk (LBUCD034_1447).
  3-Phospho-D-glyceroyl phosphate => D-Glyceraldehyde 3-phosphate. D-Glyceraldehyde 3-phosphate + Orthophosphate + NAD+ <=> 3-Phospho-D-glyceroyl phosphate + NADH + H+ (R01061, EC 1.2.1.12). Catalysed by glyceraldehyde 3-phosphate dehydrogenase (phosphorylating): gapA1 (LBUCD034_1448), gapA2 (LBUCD034_2181).
  D-Glyceraldehyde 3-phosphate <=> Glycerone phosphate (R01015, EC 5.3.1.1). Catalysed by triosephosphate isomerase (TIM): tpiA (LBUCD034_1446).
  D-Ribose 5-phosphate <=> D-Ribulose 5-phosphate (R01056, EC 5.3.1.6). Catalysed by ribose 5-phosphate isomerase A: rpiA (LBUCD034_1532).
  D-Xylulose 5-phosphate => D-Ribulose 5-phosphate. D-Ribulose 5-phosphate <=> D-Xylulose 5-phosphate (R01529, EC 5.1.3.1). Catalysed by ribulose-phosphate 3-epimerase: rpe (LBUCD034_1264).
